Organism: Malus domestica
Source: MapMan bin assignment (PLAZA 5.0)

Genes assigned to this bin (2):
- MD04G1227900
- MD12G1244500

MapMan bin: Chromatin organisation > nucleosome remodeling > SWI/SNF chromatin remodeling complexes > BAF-type modules > component AN3/GIF
Identifier: 12.4.1.2.1
Parent bin: Chromatin organisation > nucleosome remodeling > SWI/SNF chromatin remodeling complexes > BAF-type modules
